Organism: Oryza meridionalis
Source: OmeridionalisCyc enzyme list, placed on PMN pathways by enzyme name (computationally predicted pathway/genome database)

Steps:
1. an acyl-CoA + sn-glycerol 3-phosphate => a 2-lysophosphatidate + coenzyme A (EC 2.3.1.15)
   enzyme: acyl-CoA:sn-glycerol-3-phosphate 1-O-acyltransferase, encoded by OMERI05G16650, OMERI11G18760, OMERI03G04630, OMERI12G11420, OMERI02G15130, OMERI07G03670, OMERI01G21710, OMERI07G13840, OMERI01G09590, OMERI08G02100, OMERI01G12240, OMERI03G29880, OMERI03G36700, OMERI01G34650, OMERI10G07150, OMERI02G00510, OMERI10G15140, OMERI05G08690, OMERI05G10160, OMERI05G16150
2. an acyl-CoA + a 2-lysophosphatidate => a phosphatidate + coenzyme A (EC 2.3.1.51)
   enzyme: acyl-CoA:1-acyl-sn-glycerol-3-phosphate 2-O-acyltransferase, encoded by OMERI11G17070, OMERI12G12290, OMERI01G30120, OMERI09G12360, OMERI04G21550, OMERI10G11270
3. H2O + a phosphatidate => phosphate + a 1,2-diacyl-sn-glycerol (EC 3.1.3.4)
   enzyme: phosphatidate phosphatase, encoded by OMERI05G16980, OMERI05G22120, OMERI11G16090, OMERI01G02420, OMERI03G12470, OMERI01G23380, OMERI01G25100, OMERI08G10090, OMERI02G26130, OMERI03G35190, OMERI02G28280, OMERI09G04030
   follows step 4
4. CTP + a 1,2-diacyl-sn-glycerol => CDP + a phosphatidate + H+ (EC 2.7.1.174)
   no enzyme is linked to this step in the database
5. 2 1,2-diacyl-sn-glycerol <=> a triacyl-sn-glycerol + a 2-acylglycerol (EC 2.3.1)
   no enzyme is linked to this step in the database
   follows step 3
6. a phosphatidylcholine + a 1,2-diacyl-sn-glycerol => a triacyl-sn-glycerol + a 2-lysophosphatidylcholine (EC 2.3.1.158)
   enzyme: Phospholipid:diacylglycerol acyltransferase, encoded by OMERI09G09460, OMERI02G34860
   follows step 3
7. a 1,2-diacyl-sn-glycerol + an acyl-CoA => a triacyl-sn-glycerol + coenzyme A (EC 2.3.1.20)
   enzyme: acyl-CoA:diacylglycerol acyltransferase, encoded by OMERI05G22540, OMERI06G14850, OMERI06G19040, OMERI01G29340, OMERI02G28910, OMERI09G11850, OMERI05G05780
   follows step 3

Genes (47): OMERI05G16650, OMERI11G18760, OMERI03G04630, OMERI12G11420, OMERI02G15130, OMERI07G03670, OMERI01G21710, OMERI07G13840, OMERI01G09590, OMERI08G02100, OMERI01G12240, OMERI03G29880, OMERI03G36700, OMERI01G34650, OMERI10G07150, OMERI02G00510, OMERI10G15140, OMERI05G08690, OMERI05G10160, OMERI05G16150, OMERI11G17070, OMERI12G12290, OMERI01G30120, OMERI09G12360, OMERI04G21550, OMERI10G11270, OMERI05G16980, OMERI05G22120, OMERI11G16090, OMERI01G02420, OMERI03G12470, OMERI01G23380, OMERI01G25100, OMERI08G10090, OMERI02G26130, OMERI03G35190, OMERI02G28280, OMERI09G04030, OMERI09G09460, OMERI02G34860, OMERI05G22540, OMERI06G14850, OMERI06G19040, OMERI01G29340, OMERI02G28910, OMERI09G11850, OMERI05G05780

This is the pathway diacylglycerol and triacylglycerol biosynthesis

Identifier: TRIGLSYN-PWY
Synonyms: triglyceride biosynthesis; Kennedy pathway; TAG biosynthesis
Pathway class: Fatty Acid and Lipid Biosynthesis
Linked pathways: a triacyl-sn-glycerol -> triacylglycerol degradation
Evidence in the reference record: experimental
References: PMID 22910056, 16135509, 2542283, 19150427

Summary (from the reference record of this pathway):
Triacylglycerol (TAG) is the major lipid reserve in plants and animals. The assembly of TAG occurs in the endoplasmic reticulum (ER). Four consecutive reactions are catalyzed by ER membrane bound enzymes. The two intermediates, phosphatidate and 1,2-diacylglycerol, are also substrates for the synthesis of membrane lipids glycosylglycerides and phosphoglycerides. Thus, the last step in the pathway, catalyzed by diacylglycerol acyltransferase, is the only dedicated step in triacylglycerol synthesis. The traditional Kennedy pathway does not include the reaction (EC 2.3.1.158, phospholipid:diacylglycerol acyltransferase, PDAT) where phospholipid is utilized as the acyl donor in TAG formation. The role of the PDAT route in TAG biosynthesis was clearly shown in yeast[PMID 10829075]. PDAT activity in plants was demonstrated in a few oil seed plants including caster bean[PMID 10829075]. The caster bean seeds have a high content of ricinoleat in the seed oil. Ricinoleat and other unusual fatty acids are modified from acyl groups linked to phospholipids, and transferred to TAG afterwards. PDAT was proposed playing an important role in the last step. However, the contribution of PDAT to TAG biosynthesis in other plants is not clear. Overexpressing or knockout of the Arabidopsis PDAT had no effect on TAG biosynthesis[PMID 15247387, 15907694]. The constitution of different species of saturated and unsaturated fatty acids at the sn-1, sn-2, and sn-3 positions of the glycerol backbone varies among different plants, and is determined by substrate specificities of the three acyltransferases involved in this pathway. The composition of distinct fatty acids in TAG determines the quality and property of lipids of different plants, and also contributes to cold temperature sensitivity of different plants.
